L-serine biosynthesis in Actinokineospora alba

Class: Amino-acid biosynthesis. Proteins placed by automatic annotation (unreviewed entries).

Sub-pathway: L-serine from 3-phospho-D-glycerate
Step 1 of 3: phosphoglycerate dehydrogenase (EC 1.1.1.95); 2-oxoglutarate reductase (EC 1.1.1.399). Genes: SAMN05192558_102303 (A0A1H0HXF3)
  (2R)-3-phosphoglycerate + NAD(+) = 3-phosphooxypyruvate + NADH + H(+) [RHEA:12641]
  (R)-2-hydroxyglutarate + NAD(+) = 2-oxoglutarate + NADH + H(+) [RHEA:49612]
Step 2 of 3: phosphoserine transaminase (EC 2.6.1.52). Genes: serC (SAMN05192558_108354, A0A1H0S9S2)
  O-phospho-L-serine + 2-oxoglutarate = 3-phosphooxypyruvate + L-glutamate [RHEA:14329]
  4-(phosphooxy)-L-threonine + 2-oxoglutarate = (R)-3-hydroxy-2-oxo-4-phosphooxybutanoate + L-glutamate [RHEA:16573]
Step 3 of 3: phosphoserine phosphatase (EC 3.1.3.3). Genes: SAMN05192558_114123 (A0A1H0VLJ1)
  O-phospho-L-serine + H2O = L-serine + phosphate [RHEA:21208]
  O-phospho-D-serine + H2O = D-serine + phosphate [RHEA:24873]
